Organism: Glycine max
Source: MapMan bin assignment (MapMan store resource 533)

Genes assigned to this bin (34):
glyma.13g106500, LOC100802306, LOC100805896, LOC100807515, LOC100818628, glyma.19g019800, LOC100783597, LOC100801699, glyma.19g019700, LOC100797367, LOC100787938, LOC100818471, LOC100779981, LOC100786771, LOC100803867, LOC100786386, LOC100803461, LOC100788846, LOC100785729, LOC100801947, LOC100787522, LOC100818435, LOC100810508, glyma.13g347300, LOC100784632,
LOC100803837, LOC100799611, LOC100791005, LOC100798861, LOC100801601, LOC100799675, LOC100780079, LOC100799032, LOC100781596

MapMan bin: Protein modification > phosphorylation > TKL protein kinase superfamily > RLCK-IX receptor-like protein kinase families > receptor-like protein kinase (RLCK-IXb)
Identifier: 18.4.1.39.2
Parent bin: Protein modification > phosphorylation > TKL protein kinase superfamily > RLCK-IX receptor-like protein kinase families
